# Rhodoluna sp. RKAS3

Carbohydrate-active enzymes of this genome, by CAZy family (locus or protein name [GenBank protein]).
Taxonomy ID: 2976816
Lineage: cellular organisms; Bacteria; Bacillati; Actinomycetota; Actinomycetes; Micrococcales; Microbacteriaceae; Luna cluster; Luna-1 subcluster; Rhodoluna; unclassified Rhodoluna
Glycoside Hydrolases (GH) in 13 proteins; GlycosylTransferases (GT) in 13 proteins; Carbohydrate Esterases (CE) in 1 proteins; Carbohydrate-Binding Modules (CBM) in 1 proteins

GH13 (7): RKAS3_11140 [BDS49537.1]; RKAS3_05430 [BDS48966.1]; RKAS3_00500 [BDS48473.1]; RKAS3_00820 (SpL) [BDS48505.1]; RKAS3_11130 [BDS49536.1]; RKAS3_08110 [BDS49234.1]; RKAS3_08120 (Glge1) [BDS49235.1]
GH27 (1): RKAS3_03980 (Gala_1) [BDS48821.1]
GH36 (1): RKAS3_08780 (Gala_2) [BDS49301.1]
GH42 (1): RKAS3_08770 [BDS49300.1]
GHnc (2): RKAS3_03610 (fragment) [BDS48784.1]; RKAS3_08190 [BDS49242.1]
GT2 (4): RKAS3_02650 [BDS48688.1]; RKAS3_01010 [BDS48524.1]; RKAS3_05290 [BDS48952.1]; RKAS3_00840 [BDS48507.1]
GT4 (3): RKAS3_07090 [BDS49132.1]; RKAS3_05460 [BDS48969.1]; RKAS3_05530 [BDS48976.1]
GT8 (1): RKAS3_00860 [BDS48509.1]
GT28 (1): RKAS3_04980 (MurG) [BDS48921.1]
GT39 (1): RKAS3_09660 [BDS49389.1]
GT51 (1): RKAS3_10580 [BDS49481.1]
GT119 (2): RKAS3_04970 [BDS48920.1]; RKAS3_00220 [BDS48445.1]
CE14 (1): RKAS3_08530 [BDS49276.1]
CBM48+GH13 (1): RKAS3_08130 (GlgB) [BDS49236.1]